Organism: Rattus rattus
Source: Rat Genome Database Pathway Ontology annotations
Evidence codes: ISO sequence orthology

Genes annotated directly: ISO from PID (54):
Akt1, Arr3, Arrb2, Blk, Dnm1, Egf, Egfr, Fgr, Fyn, Gna11, Gna12, Gna13, Gna15, Gnai2, Gnaq, Gnb1, Gnb5, Gng2, Grk2, Grk3, Hck, Icam1, Lck, Lyn, Mapk11,
Mapk14, Nherf1, Nos3, Pik3cg, Pik3r5, Pik3r6, Plcb2, Prkaca, Prkca, Prkcd, Prkce, Prkcg, Prkch, Prkcq, Prkcz, Prkg1, Ptgdr, Ptgir, Rab11a, Rac1, Rhoa, Rock1, Sele, Src, Syk,
Tbxa2r, Tgm2, Vcam1, Yes1

Further genes annotated to more specific terms (6):
Adcy2, Gnas, Gng12, Myl3, Mylk, Prkacb

Pathway: eicosanoid signaling pathway
Eicosanoids, derived from omega-3 or omega-6 fatty acids, are represented by the leukotriene and prostanoid classes of which the latter is represented by several families. Some can act as endogenous ligands for members of the peroxisomal proliferator-activated nuclear receptors (PPARs). Once activated, PPARs heterodimerize with the retinoid X receptor (RXR) and modulate the expression of target genes.
Identifier: PW:0000565
Parent terms: is a lipid hormone signaling pathway; is a lipid signaling pathway
Child terms with annotated genes: prostanoid signaling pathway (9)
